Target: FCGR2A
Organism: Homo sapiens
Evidence: text mining, prediction, high-throughput screens or automatic expansion of pathway diagrams; not curated as such by hand
Identifier: P12318
Protein name: Low affinity immunoglobulin gamma Fc region receptor II-a

Text-mined or predicted regulation:
EGFR (Epidermal growth factor receptor) acts on FCGR2A [NetworKIN; PMID 17570479]
INSR (Insulin receptor) acts on FCGR2A [NetworKIN; PMID 17570479]
Signalling regulators without a cited paper, each acts on FCGR2A: FGR, YES1 [Reactome]
ESR1 (Estrogen receptor) induces transcription of FCGR2A [ExTRI; PMID 17923257]
ESR2 (Estrogen receptor beta) induces transcription of FCGR2A [ExTRI; PMID 17923257]
NFATC1 (Nuclear factor of activated T-cells, cytoplasmic 1) induces transcription of FCGR2A [ExTRI; PMID 7650486]
TP53 (Cellular tumor antigen p53) regulates transcription of FCGR2A [PAZAR, DoRothEA confidence D; PMID 21394211]
Transcription factors without a cited paper, each regulates transcription of FCGR2A: CTCF, EGR1, ETS1, FOS, FOXP1, MITF, STAT1, TAL1, ZNF263 [PAZAR, DoRothEA confidence D]; LYL1, SOX10 [ReMap, DoRothEA confidence D]; STAT3 [ENCODE-proximal]
Phosphorylation at Tyr281 by EGFR [KEA; PMID 17570479]; INSR [KEA; PMID 17570479]; SRC [Li2012]
Phosphorylation at Tyr288 by FGR [Reactome]; HCK [Reactome]; YES1 [Reactome]
Phosphorylation at Tyr304 by FGR [Reactome]; HCK [Reactome]; YES1 [Reactome]